Pathway: Sulfur metabolism - Pseudooceanicola spongiae
KEGG pathway pshq00920
Organism: Pseudooceanicola spongiae (Prokaryotes > Bacteria > Alphaproteobacteria > Pseudooceanicola)
The steps and any description are KEGG's general ones. This genome's genes are matched to them by orthology.
Class: Metabolism > Energy metabolism

Sulfur is an essential element for life and the metabolism of organic sulfur compounds plays an important role in the global sulfur cycle. Sulfur occurs in various oxidation states ranging from +6 in sulfate to -2 in sulfide (H2S). Sulfate reduction can occur in both an energy consuming assimilatory pathway and an energy producing dissimilatory pathway. The assimilatory pathway, which is found in a wide range of organisms, produces reduced sulfur compounds for the biosynthesis of S-containing amino acids and does not lead to direct excretion of sulfide. In the dissimilatory pathway, which is restricted to obligatory anaerobic bacterial and archaeal lineages, sulfate (or sulfur) is the terminal electron acceptor of the respiratory chain producing large quantities of inorganic sulfide. Both pathways start from the activation of sulfate by reaction with ATP to form adenylyl sulfate (APS). In the assimilatory pathway APS is converted to 3'-phosphoadenylyl sulfate (PAPS) and then reduced to sulfite, and sulfite is further reduced to sulfide by the assimilatory sulfite reductase. In the dissimilatory pathway APS is directly reduced to sulfite, and sulfite is further reduced to sulfide by the dissimilatory sulfite reductase. The capacity for oxidation of sulfur is quite widespread among bacteria and archaea, comprising phototrophs and chemolithoautotrophs. The SOX (sulfur-oxidation) system is a well-known sulfur oxidation pathway and is found in both photosynthetic and non-photosynthetic sulfur-oxidizing bacteria. Green sulfur bacteria and purple sulfur bacteria carry out anoxygenic photosynthesis with reduced sulfur compounds such as sulfide and elemental sulfur, as well as thiosulfate (in some species with the SOX system), as the electron donor for photoautotrophic growth. In some chemolithoautotrophic sulfur oxidizers (such as Thiobacillus denitrificans), it has been suggested that dissimilatory sulfur reduction enzymes operate in the reverse direction, forming a sulfur oxidation pathway from sulfite to APS and then to sulfate.

## Cysteine biosynthesis, serine => cysteine (module M00021, complete in this genome)
Step 1: L-Serine => O-Acetyl-L-serine. L-Serine + Acetyl-CoA <=> O-Acetyl-L-serine + CoA (R00586, EC 2.3.1.30). Catalysed by serine O-acetyltransferase: cysE (F3W81_02545).
Step 2: O-Acetyl-L-serine + Hydrogen sulfide => L-Cysteine. O-Acetyl-L-serine + Hydrogen sulfide <=> L-Cysteine + Acetate (R00897, EC 2.5.1.47). Catalysed by cysteine synthase: F3W81_04220, F3W81_05340.

## Dimethylsulfoniopropionate (DMSP) degradation, demethylation pathway, DMSP => methanethiol (module M00990, partly present)
Step 1: S,S-Dimethyl-beta-propiothetin => 3-(Methylthio)propanoate. Reaction R10333. No gene is listed for this step.
Step 2: 3-(Methylthio)propanoate => 3-(Methylthio)propanoyl-CoA. ATP + 3-(Methylthio)propanoate + CoA <=> AMP + Diphosphate + 3-(Methylthio)propanoyl-CoA (R10820, EC 6.2.1.44). Catalysed by 3-(methylthio)propionyl---CoA ligase: F3W81_13495, F3W81_02250.
Step 3: 3-(Methylthio)propanoyl-CoA => 3-(Methylthio)acryloyl-CoA. 3-(Methylthio)propanoyl-CoA + Acceptor <=> 3-(Methylthio)acryloyl-CoA + Reduced acceptor (R11130, EC 1.3.99.41). Catalysed by 3-(methylsulfanyl)propanoyl-CoA dehydrogenase: F3W81_00810, F3W81_20045.
Step 4: 3-(Methylthio)acryloyl-CoA => Methanethiol + Acetaldehyde. 3-(Methylthio)acryloyl-CoA + 2 H2O <=> Acetaldehyde + Methanethiol + CoA + CO2 (R10936, EC 4.2.1.155). Catalysed by (methylthio)acryloyl-CoA hydratase: F3W81_00380, F3W81_12695.

## Assimilatory sulfate reduction, sulfate => H2S (module M00176, partly present)
Step 1: Sulfate <=> Adenylyl sulfate. Reaction R00529. No gene is listed for this step.
Step 2: Adenylyl sulfate => 3'-Phosphoadenylyl sulfate. Reaction R00509. No gene is listed for this step.
Step 3: 3'-Phosphoadenylyl sulfate => Sulfite. Thioredoxin + 3'-Phosphoadenylyl sulfate <=> Thioredoxin disulfide + Sulfite + Adenosine 3',5'-bisphosphate (R02021, EC 1.8.4.8). Catalysed by phosphoadenosine phosphosulfate reductase: F3W81_07015.
Step 4: Sulfite <=> Hydrogen sulfide. Hydrogen sulfide + 3 NADP+ + 3 H2O <=> Sulfite + 3 NADPH + 3 H+ (R00858, EC 1.8.1.2). Catalysed by sulfite reductase (NADPH) flavoprotein alpha-component: F3W81_03620, F3W81_14820; sulfite reductase (NADPH) hemoprotein beta-component: F3W81_07010.

## Further reactions
  3'-Phosphoadenylyl sulfate => Adenylyl sulfate. 3'-Phosphoadenylyl sulfate + H2O <=> Adenylyl sulfate + Orthophosphate (R00508, EC 3.1.3.7). Catalysed by 3'(2'), 5'-bisphosphate nucleotidase: cysQ (F3W81_15395).
  O-Succinyl-L-homoserine + Hydrogen sulfide => Succinate + L-Homocysteine. O-Succinyl-L-homoserine + Hydrogen sulfide <=> L-Homocysteine + Succinate (R01288, EC 2.5.1.-). Catalysed by O-succinylhomoserine sulfhydrylase: metZ (F3W81_09670).
  Thiosulfate => Sulfite. Thiosulfate + Cyanide ion <=> Sulfite + Thiocyanate (R01931, EC 2.8.1.1). Catalysed by thiosulfate/3-mercaptopyruvate sulfurtransferase: sseA (F3W81_13630), F3W81_18960.
  L-Homoserine => O-Succinyl-L-homoserine. Succinyl-CoA + L-Homoserine <=> CoA + O-Succinyl-L-homoserine (R01777, EC 2.3.1.46). Catalysed by homoserine O-succinyltransferase/O-acetyltransferase: F3W81_05105.

## Other genes on the map
  F3W81_06340: sulfate ABC transporter substrate-binding protein [K23163]
  cysT (F3W81_06345): sulfate ABC transporter permease subunit CysT [K02046]
  cysW (F3W81_06355): sulfate ABC transporter permease subunit CysW [K02047]
  F3W81_06360: ATP-binding cassette domain-containing protein [K02045; EC 7.3.2.3]
  F3W81_14010: taurine ABC transporter substrate-binding protein [K15551]
  F3W81_14020: ABC transporter permease subunit [K15552]
  F3W81_14015: ATP-binding cassette domain-containing protein [K10831; EC 7.6.2.7]

## Modules complete in this genome
  Cysteine biosynthesis, serine => cysteine (M00021)
